Pantothenate and CoA biosynthesis in Listeria ivanovii (strain ATCC BAA-678 / PAM 55)
Subsystem of Path2Models BMID000000140283, a genome-scale metabolic model of Listeria ivanovii (strain ATCC BAA-678 / PAM 55). It holds 19 reactions and 18 genes.
The model assigns no subsystems; reactions are grouped by the KEGG pathway of their KEGG reaction, so a group may be only a fragment of its pathway. Arrows are two-way because the pipeline did not curate directions.

reaction | equation | compartment | EC | gene rule | PMID
pyruvate:pyruvate acetaldehydetransferase (decarboxylating) | H(+) + 2 pyruvate <=> CO(2) + 2-acetyllactate | intracellular | 2.2.1.6, 4.1.3.18 | LIV_1965 or LIV_1966 or LIV_1987 | -
2,3-Dihydroxy-3-methylbutanoate:NADP+ oxidoreductase (isomerizing) | H(+) + 2-acetyllactate + NADPH <=> NADP(+) + 2,3-dihydroxy-3-methylbutanoate | intracellular | 1.1.1.86 | LIV_1967 | -
2,3-Dihydroxy-3-methylbutanoate hydro-lyase | 2,3-dihydroxy-3-methylbutanoate <=> H2O + 3-methyl-2-oxobutanoate | intracellular | 4.2.1.9 | LIV_1964 | -
L-Valine:2-oxoglutarate aminotransferase | 3-methyl-2-oxobutanoate + L-glutamate <=> L-valine zwitterion + 2-oxoglutarate | intracellular | 2.6.1.42, 2.6.1.6 | LIV_0925 | -
5,10-Methylenetetrahydrofolate:3-methyl-2-oxobutanoate hydroxymethyltransferase | (6R)-5,10-methylenetetrahydrofolate + H2O + 3-methyl-2-oxobutanoate <=> (6S)-5,6,7,8-tetrahydrofolate + 2-dehydropantoate | intracellular | 2.1.2.11 | LIV_1882 | -
(R)-Pantoate:NADP+ 2-oxidoreductase | H(+) + NADPH + 2-dehydropantoate <=> NADP(+) + (R)-pantoate | intracellular | 1.1.1.169 | LIV_2025 | -
(R)-Pantoate:beta-alanine ligase (AMP-forming) | H(+) + diphosphate(3-) + AMP + (R)-pantothenate <=> beta-alanine zwitterion + ATP + (R)-pantoate | intracellular | 6.3.2.1 | LIV_1881 | -
L-aspartate 1-carboxy-lyase (beta-alanine-forming) | H(+) + L-aspartate(1-) <=> CO(2) + beta-alanine zwitterion | intracellular | 4.1.1.11, 4.1.1.15 | LIV_2275 or LIV_2340 or LIV_1880 | -
Pantothenate amidohydrolase | H2O + (R)-pantothenate <=> beta-alanine zwitterion + (R)-pantoate | intracellular | 3.5.1.22 | LIV_1881 | -
N-[(R)-4'-Phosphopantothenoyl]-L-cysteine carboxy-lyase | H(+) + N-[(R)-4-phosphonatopantothenoyl]-L-cysteinate <=> CO(2) + D-pantetheine 4'-phosphate | intracellular | 4.1.1.36 | LIV_1801 | -
ATP:pantothenate 4'-phosphotransferase | H(+) + D-pantetheine 4'-phosphate + ADP <=> pantetheine + ATP | intracellular | 2.7.1.33, 2.7.1.34 | LIV_0191 or LIV_0864 | -
ATP:pantetheine-4'-phosphate adenylyltransferase | H(+) + ATP + D-pantetheine 4'-phosphate <=> diphosphate(3-) + 3'-dephospho-CoA(2-) | intracellular | 2.7.7.3 | LIV_2031 | -
ATP:dephospho-CoA 3'-phosphotransferase | H(+) + CoA + ADP <=> ATP + 3'-dephospho-CoA(2-) | intracellular | 2.7.1.24 | LIV_1519 | -
Dephospho-CoA nucleotidohydrolase | H2O + 3'-dephospho-CoA(2-) <=> 2 H(+) + AMP + D-pantetheine 4'-phosphate | intracellular | 3.6.1.9 | LIV_2031 | -
(R)-4'-Phosphopantothenate:L-cysteine ligase | H(+) + diphosphate(3-) + AMP + N-[(R)-4-phosphonatopantothenoyl]-L-cysteinate <=> ATP + (R)-4'-phosphopantothenate + L-cysteine zwitterion | intracellular | 6.3.2.5 | LIV_1801 | -
(R)-4'-Phosphopantothenate:L-cysteine ligase | (R)-4'-phosphopantothenate + L-cysteine zwitterion + CTP(3-) <=> H(+) + diphosphate(3-) + CMP + N-[(R)-4-phosphonatopantothenoyl]-L-cysteinate | intracellular | 6.3.2.5 | LIV_1801 | -
ATP:pantothenate 4'-phosphotransferase | H(+) + N-[(R)-4-phosphonatopantothenoyl]-L-cysteinate + ADP <=> ATP + N-[(R)-pantothenoyl]-L-cysteinate | intracellular | 2.7.1.33 | LIV_0191 or LIV_0864 | -
ATP:pantothenate 4'-phosphotransferase | H(+) + (R)-4'-phosphopantothenate + ADP <=> ATP + (R)-pantothenate | intracellular | 2.7.1.33 | LIV_0191 or LIV_0864 | -
CoA:apo-[acyl-carrier-protein] pantetheinephosphotransferase | CoA + apo-[acyl-carrier protein] <=> adenosine 3',5'-bisphosphate + holo-[acyl-carrier protein] | intracellular | 2.7.8.-, 2.7.8.7 | LIV_0827 | -

Genes: LIV_0925, LIV_1964, LIV_1965, LIV_1966, LIV_1987, LIV_1881, LIV_2275, LIV_2340, LIV_1880, LIV_1519, LIV_0827, LIV_0191, LIV_0864, LIV_1801, LIV_2025, LIV_1882, LIV_1967, LIV_2031